Organism: Marinospirillum alkaliphilum DSM 21637. Proteins placed by automatic annotation (unreviewed entries).

Sub-pathway: (S)-dihydroorotate from bicarbonate
Step 1 of 3: carbamoyl-phosphate synthase (glutamine-hydrolyzing) (EC 6.3.5.5); glutaminase (EC 3.5.1.2). Genes: carA (SAMN02745752_02148, A0A1K1Y6H2)
  hydrogencarbonate + L-glutamine + 2 ATP + H2O = carbamoyl phosphate + L-glutamate + 2 ADP + phosphate + 2 H(+) [RHEA:18633]
  L-glutamine + H2O = L-glutamate + NH4(+) [RHEA:15889]
Step 1 of 3: carbamoyl-phosphate synthase (glutamine-hydrolyzing) (EC 6.3.5.5); carbamoyl-phosphate synthase (ammonia) (EC 6.3.4.16). Genes: carB (SAMN02745752_02147, A0A1K1Y6E6)
  hydrogencarbonate + L-glutamine + 2 ATP + H2O = carbamoyl phosphate + L-glutamate + 2 ADP + phosphate + 2 H(+) [RHEA:18633]
  hydrogencarbonate + NH4(+) + 2 ATP = carbamoyl phosphate + 2 ADP + phosphate + 2 H(+) [RHEA:18029]
Step 2 of 3: aspartate carbamoyltransferase (EC 2.1.3.2). Genes: pyrB (SAMN02745752_01484, A0A1K1WPX0)
  carbamoyl phosphate + L-aspartate = N-carbamoyl-L-aspartate + phosphate + H(+) [RHEA:20013]

Sub-pathway: orotate from (S)-dihydroorotate (quinone route)
Step 1 of 1: dihydroorotate dehydrogenase (quinone) (EC 1.3.5.2). Genes: pyrD (SAMN02745752_02213, A0A1K1YFA3)
  (S)-dihydroorotate + a quinone = orotate + a quinol [RHEA:30187]

Sub-pathway: UMP from orotate
Step 1 of 2: orotate phosphoribosyltransferase (EC 2.4.2.10). Genes: pyrE (SAMN02745752_01454, A0A1K1WMB5)
  orotidine 5'-phosphate + diphosphate = orotate + 5-phospho-alpha-D-ribose 1-diphosphate [RHEA:10380]
Step 2 of 2: orotidine-5'-phosphate decarboxylase (EC 4.1.1.23). Genes: pyrF (SAMN02745752_02279, A0A1K1YJ74)
  orotidine 5'-phosphate + H(+) = UMP + CO2 [RHEA:11596]

Pathway: UMP biosynthesis via de novo pathway (pyrimidine metabolism) in Marinospirillum alkaliphilum DSM 21637.
